One subsystem of EMBL GEMs Steroidobacter denitrificans DSM 18526, a genome-scale metabolic model of Steroidobacter denitrificans DSM 18526: 14 reactions and 12 genes.
The model file names no subsystems; reactions are grouped by the subsystem or pathway that their identifiers have in BiGG, VMH, KEGG or MetaCyc, so a group may be only a fragment of its pathway.

1. Arsenate transporter (extracellular to periplasm)
   Arsenate [extracellular space] ⇌ Arsenate [periplasm]
   Genes: WP_066918665.1 or WP_083536965.1

2. Conyferyl alcohol transport via diffusion  extracellular to periplasm
   Coniferol [extracellular space] ⇌ Coniferol [periplasm]

3. Cromate transport via diffusion (extracellular to periplasm)
   Chromate [extracellular space] ⇌ Chromate [periplasm]
   Genes: WP_066918665.1 or WP_083536965.1

4. Fe-enterobactin transport via ton system (extracellular)
   Fe-enterobactin [extracellular space] + H+ [periplasm] → H+ [cytosol] + Fe-enterobactin [periplasm]
   Genes: WP_066920390.1 and WP_066922180.1 and WP_083537222.1

5. KDO(2)-lipid IV A transport via vector (periplasm to extracellular)
   KDO(2)-lipid IV(A) [periplasm] → KDO(2)-lipid IV(A) [extracellular space]

6. Oxalate:Formate antiporter (extracellular to periplasm)
   Oxalate [extracellular space] ⇌ Oxalate [periplasm]
   Genes: WP_066918665.1 or WP_083536965.1

7. Protoheme transport irreversible out via diffusion (periplasm to extracellular)
   Protoheme [periplasm] → Protoheme [extracellular space]

8. Salmochelin S4 Fe III transport via ton system extracellular
   H+ [periplasm] + Salmochelin-S4-Fe-III [extracellular space] → H+ [cytosol] + Salmochelin-S4-Fe-III [periplasm]
   Genes: (WP_066919649.1 and WP_066921799.1 and WP_066922180.1 and WP_083537222.1) or (WP_066919649.1 and WP_066922180.1 and WP_083536479.1 and WP_083537222.1) or (WP_066919649.1 and WP_066922180.1 and WP_083537173.1 and WP_083537222.1)

9. Toluene  outer membrane porin transport
   Toluene [extracellular space] ⇌ Toluene [periplasm]
   Genes: WP_066918665.1 or WP_083536965.1

10. Vanillin transport via diffusion  extracellular to periplasm
   Vanillin [extracellular space] ⇌ Vanillin [periplasm]

11. Novobiocin transport via diffusion (extracellular to periplasm)
   Novobiocin [extracellular space] ⇌ Novobiocin [periplasm]
   Genes: none (spontaneous)

12. Novobiocin transport via TolC system
   H+ [periplasm] + Novobiocin [periplasm] → H+ [cytosol] + Novobiocin [extracellular space]
   Genes: WP_066918578.1 and WP_066919042.1 and WP_066920783.1

13. Rifampin transport via diffusion (extracellular to periplasm)
   Rifampin [extracellular space] ⇌ Rifampin [periplasm]
   Genes: none (spontaneous)

14. Rifampin transport via TolC system
   H+ [periplasm] + Rifampin [periplasm] → H+ [cytosol] + Rifampin [extracellular space]
   Genes: WP_066918578.1 and WP_066919042.1 and WP_066920783.1

Genes: WP_066918665.1, WP_083536965.1, WP_066920390.1, WP_066922180.1, WP_083537222.1, WP_066918578.1, WP_066919042.1, WP_066920783.1, WP_066919649.1, WP_066921799.1, WP_083536479.1, WP_083537173.1

Subsystem: Transport, Outer Membrane